DNA replication in Nocardiopsis flavescens

Class: Genetic information processing. Proteins placed by automatic annotation (unreviewed entries).

Member: ribonucleoside-diphosphate reductase (EC 1.17.4.1). Genes: SAMN05421803_109131 (A0A1M6M0E0), SAMN05421803_109132 (A0A1M6M0P3)
  a 2'-deoxyribonucleoside 5'-diphosphate + [thioredoxin]-disulfide + H2O = a ribonucleoside 5'-diphosphate + [thioredoxin]-dithiol [RHEA:23252]
